Fgd4
Organism: Mus musculus (translated from human by orthology)
Identifier: Q91ZT5
Protein name: FYVE, RhoGEF and PH domain-containing protein 4

Regulation collected from pathway and interaction resources:
- Ar (Androgen receptor) regulates transcription of Fgd4 [HTRIdb; PMID 20610535]
- Foxp3 (Forkhead box protein P3) regulates transcription of Fgd4 [HTRIdb; PMID 20554955]